Organism: Rattus norvegicus (translated from human by orthology)

Regulation collected from pathway and interaction resources:
- A6JCD9 activates [this gene product] [CellChatDB, CellPhoneDB, CellTalkDB, Fantom5, Guide2Pharma, HINT, HPMR, HPRD, ICELLNET, Ramilowski2015, SIGNOR, STRING, Wang, connectomeDB2020, iTALK, scConnect; PMID 10544247, 10454496, 15169928, 7838118, 8253343, 8392057, 18055507, 21729729, 25976083, 1655761, 11313903]
- Grp (Gastrin-releasing peptide) acts on [this gene product] [CellChatDB, CellPhoneDB, CellTalkDB, EMBRACE, Fantom5, ICELLNET, Ramilowski2015, STRING, connectomeDB2020, iTALK; PMID 25209280, 29133874, 10545285]

Target: Nmbr
Identifier: P24053
Protein name: Neuromedin-B receptor